Organism: Paramicrobacterium humi. Proteins placed by automatic annotation (unreviewed entries).

Sub-pathway: CDP-diacylglycerol from sn-glycerol 3-phosphate
Step 3 of 3: phosphatidate cytidylyltransferase (EC 2.7.7.41). Genes: SAMN04489806_3276 (A0A1H4TPK7)
  a 1,2-diacyl-sn-glycero-3-phosphate + CTP + H(+) = a CDP-1,2-diacyl-sn-glycerol + diphosphate [RHEA:16229]

Pathway: CDP-diacylglycerol biosynthesis (phospholipid metabolism) in Paramicrobacterium humi.
